Organism: Fusarium gaditjirri. Proteins placed by automatic annotation (unreviewed entries).

Other members. Genes: FGADI_7701 (A0A8H4T4D5), FGADI_6549 (A0A8H4T7E7)

Pathway: protein neddylation (protein modification) in Fusarium gaditjirri.
